Lipid metabolism > fatty acid biosynthesis > mitochondrial fatty acid synthase (mtFAS) system > enoyl-ACP reductase (mtER)
Oryza sativa Kitaake, MapMan bin assignment (PLAZA 5.0)

Identifier: 5.1.5.7
Parent bin: Lipid metabolism > fatty acid biosynthesis > mitochondrial fatty acid synthase (mtFAS) system

Genes assigned to this bin (1):
- OsKitaake12g001400
